Carbapenem biosynthesis - Mycolicibacterium arabiense
KEGG pathway marz00332
Organism: Mycolicibacterium arabiense (Prokaryotes > Bacteria > Actinomycetota > Mycolicibacterium)
The steps and any description are KEGG's general ones. This genome's genes are matched to them by orthology.
Class: Metabolism > Biosynthesis of other secondary metabolites

## Reactions
  L-Glutamate => L-Glutamyl 5-phosphate. ATP + L-Glutamate <=> ADP + L-Glutamyl 5-phosphate (R00239, EC 2.7.2.11). Catalysed by glutamate 5-kinase: proB (MARA_59820).
  L-Glutamyl 5-phosphate => L-Glutamate 5-semialdehyde. L-Glutamate 5-semialdehyde + Orthophosphate + NADP+ <=> L-Glutamyl 5-phosphate + NADPH + H+ (R03313, EC 1.2.1.41). Catalysed by glutamate-5-semialdehyde dehydrogenase: proA (MARA_59900).
